EMBL GEMs Flavobacterium saccharophilum DSM 1811: Pentose phosphate pathway
Organism: Flavobacterium saccharophilum DSM 1811
11 reactions and 15 genes.
The model file names no subsystems; reactions are grouped by the subsystem or pathway that their identifiers have in BiGG, VMH, KEGG or MetaCyc, so a group may be only a fragment of its pathway.

1. 2-dehydro-3-deoxy-phosphogluconate aldolase, EC 4.1.2.55
   2-Dehydro-3-deoxy-D-gluconate 6-phosphate -> Glyceraldehyde 3-phosphate + Pyruvate  (cytosol)
   Genes: WP_072974254.1

2. Transaldolase, EC 2.2.1.2
   Glyceraldehyde 3-phosphate + Sedoheptulose 7-phosphate <-> D-Erythrose 4-phosphate + D-Fructose 6-phosphate  (cytosol)
   Genes: WP_072970110.1 or WP_072972778.1

3. Sedoheptulose 1,7-bisphosphate D-glyceraldehyde-3-phosphate-lyase, EC 4.1.2.13
   Sedoheptulose 1,7-bisphosphate <-> Dihydroxyacetone phosphate + D-Erythrose 4-phosphate  (cytosol)
   Genes: WP_072970385.1 or WP_072970567.1

4. Transketolase, EC 2.2.1.1
   D-Erythrose 4-phosphate + D-Xylulose 5-phosphate <-> D-Fructose 6-phosphate + Glyceraldehyde 3-phosphate  (cytosol)
   Genes: WP_072970578.1 or (WP_072974172.1 and WP_072974174.1)

5. Transketolase, EC 2.2.1.1
   Alpha-D-Ribose 5-phosphate + D-Xylulose 5-phosphate <-> Glyceraldehyde 3-phosphate + Sedoheptulose 7-phosphate  (cytosol)
   Genes: WP_072970578.1 or (WP_072974172.1 and WP_072974174.1)

6. Phosphofructokinase (s7p), EC 2.7.1.11
   ATP + Sedoheptulose 7-phosphate -> ADP + H+ + Sedoheptulose 1,7-bisphosphate  (cytosol)

7. Glucose 6-phosphate dehydrogenase, EC 1.1.1.49
   D-Glucose 6-phosphate + NADP+ <-> 6-phospho-D-glucono-1,5-lactone + H+ + NADPH  (cytosol)
   Genes: WP_072970897.1

8. 6-phosphogluconolactonase, EC 3.1.1.31
   6-phospho-D-glucono-1,5-lactone + H2O -> 6-Phospho-D-gluconate + H+  (cytosol)
   Genes: WP_072970898.1 or WP_072971918.1 or WP_072972612.1

9. Phosphogluconate dehydrogenase, EC 1.1.1.44
   6-Phospho-D-gluconate + NADP+ -> CO2 + NADPH + D-Ribulose 5-phosphate  (cytosol)
   Genes: WP_072970896.1

10. Ribulose 5-phosphate 3-epimerase, EC 5.1.3.1
   D-Ribulose 5-phosphate <-> D-Xylulose 5-phosphate  (cytosol)
   Genes: WP_072970365.1

11. Ribose-5-phosphate isomerase, EC 5.3.1.6
   Alpha-D-Ribose 5-phosphate <-> D-Ribulose 5-phosphate  (cytosol)
   Genes: WP_072970023.1